Organism: Schrenkiella parvula
Source: MapMan bin assignment (PLAZA 5.0)

Genes assigned to this bin (1):
- Sp7g22120

MapMan bin: Lipid metabolism > glycerolipid biosynthesis > cardiolipin > cardiolipin deacylase
Identifier: 5.2.8.2
Parent bin: Lipid metabolism > glycerolipid biosynthesis > cardiolipin
